L-histidine biosynthesis in Subtercola boreus

Class: Amino-acid biosynthesis. Proteins placed by automatic annotation (unreviewed entries).

Sub-pathway: L-histidine from 5-phospho-alpha-D-ribose 1-diphosphate
Step 1 of 9: ATP phosphoribosyltransferase (EC 2.4.2.17). Genes: hisG (B7R54_09220, A0A3E0VHI1)
  1-(5-phospho-beta-D-ribosyl)-ATP + diphosphate = 5-phospho-alpha-D-ribose 1-diphosphate + ATP [RHEA:18473]
Step 2 of 9: phosphoribosyl-ATP diphosphatase (EC 3.6.1.31). Genes: hisE (B7R54_09225, A0A3E0VIS8)
  1-(5-phospho-beta-D-ribosyl)-ATP + H2O = 1-(5-phospho-beta-D-ribosyl)-5'-AMP + diphosphate + H(+) [RHEA:22828]
Step 3 of 9: phosphoribosyl-AMP cyclohydrolase (EC 3.5.4.19); phosphoribosyl-ATP diphosphatase (EC 3.6.1.31). Genes: hisI (B7R54_09210, A0A3E0VN87)
  1-(5-phospho-beta-D-ribosyl)-5'-AMP + H2O = 1-(5-phospho-beta-D-ribosyl)-5-[(5-phospho-beta-D-ribosylamino)methylideneamino]imidazole-4-carboxamide [RHEA:20049]
  1-(5-phospho-beta-D-ribosyl)-ATP + H2O = 1-(5-phospho-beta-D-ribosyl)-5'-AMP + diphosphate + H(+) [RHEA:22828]
Step 4 of 9: 1-(5-phosphoribosyl)-5-[(5-phosphoribosylamino)methylideneamino]imidazole-4-carboxamide isomerase (EC 5.3.1.16). Genes: hisA (B7R54_06625, A0A3E0VG55)
  1-(5-phospho-beta-D-ribosyl)-5-[(5-phospho-beta-D-ribosylamino)methylideneamino]imidazole-4-carboxamide = 5-[(5-phospho-1-deoxy-D-ribulos-1-ylimino)methylamino]-1-(5-phospho-beta-D-ribosyl)imidazole-4-carboxamide [RHEA:15469]
Step 5 of 9: imidazole glycerol-phosphate synthase (EC 4.3.2.10). Genes: hisF (B7R54_09215, A0A3E0VI56)
  5-[(5-phospho-1-deoxy-D-ribulos-1-ylimino)methylamino]-1-(5-phospho-beta-D-ribosyl)imidazole-4-carboxamide + L-glutamine = D-erythro-1-(imidazol-4-yl)glycerol 3-phosphate + 5-amino-1-(5-phospho-beta-D-ribosyl)imidazole-4-carboxamide + L-glutamate + H(+) [RHEA:24793]
Step 5 of 9: imidazole glycerol-phosphate synthase (EC 4.3.2.10); glutaminase (EC 3.5.1.2). Genes: hisH (B7R54_06620, A0A3E0VH28)
  5-[(5-phospho-1-deoxy-D-ribulos-1-ylimino)methylamino]-1-(5-phospho-beta-D-ribosyl)imidazole-4-carboxamide + L-glutamine = D-erythro-1-(imidazol-4-yl)glycerol 3-phosphate + 5-amino-1-(5-phospho-beta-D-ribosyl)imidazole-4-carboxamide + L-glutamate + H(+) [RHEA:24793]
  L-glutamine + H2O = L-glutamate + NH4(+) [RHEA:15889]
Step 6 of 9: imidazoleglycerol-phosphate dehydratase (EC 4.2.1.19). Genes: hisB (B7R54_06615, A0A3E0VG62)
  D-erythro-1-(imidazol-4-yl)glycerol 3-phosphate = 3-(imidazol-4-yl)-2-oxopropyl phosphate + H2O [RHEA:11040]
Step 7 of 9: histidinol-phosphate transaminase (EC 2.6.1.9). Genes: hisC (B7R54_06610, A0A3E0VHE4)
  L-histidinol phosphate + 2-oxoglutarate = 3-(imidazol-4-yl)-2-oxopropyl phosphate + L-glutamate [RHEA:23744]
Step 9 of 9: histidinol dehydrogenase (EC 1.1.1.23). Genes: hisD (B7R54_07925, A0A3E0VHL6)
  L-histidinol + 2 NAD(+) + H2O = L-histidine + 2 NADH + 3 H(+) [RHEA:20641]
